A KEGG organism pathway
Organism: Microbacterium invictum (Prokaryotes > Bacteria > Actinomycetota > Microbacterium)
The steps and any description are KEGG's general ones. This genome's genes are matched to them by orthology.

## Reactions
* L-Methionine => S-Adenosyl-L-methionine. Orthophosphate + Diphosphate + S-Adenosyl-L-methionine <=> ATP + L-Methionine + H2O (R00177, EC 2.5.1.6). Catalysed by S-adenosylmethionine synthetase: metK (T9R20_09550).
* cis-beta-D-Glucosyl-2-hydroxycinnamate => cis-2-Hydroxycinnamate. cis-beta-D-Glucosyl-2-hydroxycinnamate + H2O <=> cis-2-Hydroxycinnamate + D-Glucose (R04998, EC 3.2.1.21). Catalysed by beta-glucosidase: T9R20_00940, T9R20_04510.

This pathway is Biosynthesis of various plant secondary metabolites - Microbacterium invictum.
KEGG pathway minv00999
Class: Metabolism > Biosynthesis of other secondary metabolites
